Photosynthesis > photophosphorylation > photosystem I > assembly and maintenance > assembly factor (PYG7)
Panicum hallii, MapMan bin assignment (PLAZA 5.0)

Identifier: 1.1.4.3.5
Parent bin: Photosynthesis > photophosphorylation > photosystem I > assembly and maintenance

Genes assigned to this bin (1):
- Pahal.2G367700
